Organism: Helianthus annuus
Source: MapMan bin assignment (PLAZA 5.0)

Genes assigned to this bin (7):
HanXRQChr11g0322541, HanXRQChr16g0502621, HanXRQChr16g0511861, HanXRQChr10g0283111, HanXRQChr05g0160051, HanXRQChr05g0151991, HanXRQChr03g0071071

MapMan bin: Protein homeostasis > ubiquitin-proteasome system > ubiquitin-fold protein conjugation > ubiquitin conjugation (ubiquitylation) > ubiquitin-ligase E3 activities > RBR-type E3 ligase activities > E3 ubiquitin ligase (RBR-Ariadne)
Identifier: 19.2.2.1.4.4.1
Parent bin: Protein homeostasis > ubiquitin-proteasome system > ubiquitin-fold protein conjugation > ubiquitin conjugation (ubiquitylation) > ubiquitin-ligase E3 activities > RBR-type E3 ligase activities
